Pathway: Carbapenem biosynthesis - Bartonella apis
KEGG pathway bapi00332
Organism: Bartonella apis (Prokaryotes > Bacteria > Alphaproteobacteria > Bartonella)
Derived from the reference map by orthology, which does not show that the pathway is active here.
Class: Metabolism > Biosynthesis of other secondary metabolites

[Reactions]
L-Glutamate => L-Glutamyl 5-phosphate. ATP + L-Glutamate <=> ADP + L-Glutamyl 5-phosphate (R00239, EC 2.7.2.11). Catalysed by glutamate 5-kinase: BBC0122_005650.
L-Glutamyl 5-phosphate => L-Glutamate 5-semialdehyde. L-Glutamate 5-semialdehyde + Orthophosphate + NADP+ <=> L-Glutamyl 5-phosphate + NADPH + H+ (R03313, EC 1.2.1.41). Catalysed by glutamate-5-semialdehyde dehydrogenase: BBC0122_005660.
